One subsystem of EMBL GEMs Bartonella clarridgeiae 73, a genome-scale metabolic model of Bartonella clarridgeiae 73: 3 reactions and 3 genes.
The model file names no subsystems; reactions are grouped by the subsystem or pathway that their identifiers have in BiGG, VMH, KEGG or MetaCyc, so a group may be only a fragment of its pathway.

1. Glycerol-3-phosphate dehydrogenase (FAD), EC 1.1.99.5
   FAD + Glycerol 3-phosphate → Dihydroxyacetone phosphate + FADH2  (cytosol)
   Genes: WP_013545126.1

2. Inositol 2-dehydrogenase, EC 1.1.1.18
   Myo-Inositol + NAD+ → H+ + NADH + 2-Inosose  (cytosol)
   Genes: WP_013544639.1

3. Pyruvate,phosphate dikinase., EC 2.7.9.1
   ATP + Phosphate + Pyruvate → AMP + H+ + Phosphoenolpyruvate + Diphosphate  (cytosol)
   Genes: WP_026501087.1

Genes: WP_013545126.1, WP_013544639.1, WP_026501087.1

Subsystem: Central Metabolism